A KEGG organism pathway
Organism: Candidatus Parvibacillus calidus (Prokaryotes > Bacteria > Bacteroidota > Parvibacillus)
Genes are placed on KEGG's reference pathway by orthology. The organism may not use every step.
Only part of this genome's gene assignments is listed here.

## Reactions
Malonyl-[acp] methyl ester => 3-Ketoglutaryl-[acp] methyl ester. Malonyl-[acp] methyl ester + Malonyl-[acyl-carrier protein] <=> 3-Ketoglutaryl-[acp] methyl ester + CO2 + Acyl-carrier protein (R10115, EC 2.3.1.179). Catalysed by 3-oxoacyl-[acyl-carrier-protein] synthase II: fabF (HWD63_05180).
Glutaryl-[acp] methyl ester => 3-Ketopimeloyl-[acp] methyl ester. Glutaryl-[acp] methyl ester + Malonyl-[acyl-carrier protein] <=> 3-Ketopimeloyl-[acp] methyl ester + CO2 + Acyl-carrier protein (R10119, EC 2.3.1.179). Catalysed by 3-oxoacyl-[acyl-carrier-protein] synthase II: fabF.
Biotin => Biotinyl-5'-AMP. ATP + Biotin <=> Diphosphate + Biotinyl-5'-AMP (R01074, EC 6.3.4.15). Catalysed by BirA family transcriptional regulator, biotin operon repressor / biotin---[acetyl-CoA-carboxylase] ligase: HWD63_06250.
Biotinyl-5'-AMP => Holo-[carboxylase]. Biotinyl-5'-AMP + Apo-[carboxylase] <=> AMP + Holo-[carboxylase] (R05145, EC 6.3.4.15). Catalysed by BirA family transcriptional regulator, biotin operon repressor / biotin---[acetyl-CoA-carboxylase] ligase: HWD63_06250.

This pathway is Biotin metabolism - Candidatus Parvibacillus calidus.
KEGG pathway pcau00780
Class: Metabolism > Metabolism of cofactors and vitamins

Biotin (vitamin H or vitamin B7) is the essential cofactor of biotin-dependent carboxylases, such as pyruvate carboxylase and acetyl-CoA carboxylase. Mammals cannot synthesize biotin, while in bacteria, fungi, and plants it is synthesized from pimelate thioester through different pathways. In E. coli and many organisms, pimelate thioester is derived from malonyl-ACP. The pathway starts with the methylation to malonyl-ACP methyl ester, followed by the fatty acid chain elongation cycle to form pimeloyl-ACP methyl ester, which is then demethylated to form pimeloyl-ACP. Pimeloyl-ACP is converted to biotin through the final four steps in the biotin bicyclic ring assembly, which are conserved among biotin-producing organisms. In B. subtilis, biotin is derived from pimeloyl-ACP formed by oxidative cleavage of long-chain acyl-ACPs. Some bacteria synthesize biotin from pimeloyl-CoA derived from pimelate. Biotin is covalently attached to biotin-dependent carboxylase by biotin protein ligase, also known as holocarboxylase synthase in mammals, to form an active holocarboxylase. After degradation of the biotinylated carboxylase into biocytin, it is further degraded by biotinidase to release free biotin, which is recycled in holocarboxylase synthesis. Biotin is catabolized by beta-oxidation of the valeric acid side chain or oxidation of sulfur in the heterocyclic ring.
